# Protein biosynthesis > organelle machinery > mitochondrial ribosome biogenesis > large ribosomal subunit proteome > component uL11m

Organism: Zea mays
Source: MapMan bin assignment (MapMan store resource 537)

Genes assigned to this bin (2):
- LOC100273719 (50S ribosomal protein L11-like)
- Zm00001d023308

Identifier: 17.6.1.2.9
Parent bin: Protein biosynthesis > organelle machinery > mitochondrial ribosome biogenesis > large ribosomal subunit proteome
